L-tryptophan biosynthesis in Lentzea flaviverrucosa

Class: Amino-acid biosynthesis. Proteins placed by automatic annotation (unreviewed entries).

Sub-pathway: L-tryptophan from chorismate
Step 1 of 5: anthranilate synthase (EC 4.1.3.27). Genes: trpE (SAMN05216195_10970, A0A1H9UQ15)
  chorismate + L-glutamine = anthranilate + pyruvate + L-glutamate + H(+) [RHEA:21732]
Step 2 of 5: anthranilate phosphoribosyltransferase (EC 2.4.2.18). Genes: trpD (SAMN05216195_115289, A0A1H9XM35)
  N-(5-phospho-beta-D-ribosyl)anthranilate + diphosphate = 5-phospho-alpha-D-ribose 1-diphosphate + anthranilate [RHEA:11768]
Step 3 of 5: phosphoribosylanthranilate isomerase (EC 5.3.1.24). Genes: trpF (SAMN05216195_117206, A0A1H9XUP0)
  N-(5-phospho-beta-D-ribosyl)anthranilate = 1-(2-carboxyphenylamino)-1-deoxy-D-ribulose 5-phosphate [RHEA:21540]
Step 4 of 5: indole-3-glycerol-phosphate synthase (EC 4.1.1.48). Genes: trpC (SAMN05216195_10972, A0A1H9URD1)
  1-(2-carboxyphenylamino)-1-deoxy-D-ribulose 5-phosphate + H(+) = (1S,2R)-1-C-(indol-3-yl)glycerol 3-phosphate + CO2 + H2O [RHEA:23476]
Step 5 of 5: tryptophan synthase (EC 4.2.1.20). Genes: trpB (SAMN05216195_10973, A0A1H9UQ76), trpA (SAMN05216195_10974, A0A1H9UQA3)
  (1S,2R)-1-C-(indol-3-yl)glycerol 3-phosphate + L-serine = D-glyceraldehyde 3-phosphate + L-tryptophan + H2O [RHEA:10532]
